5-phospho-alpha-D-ribose 1-diphosphate biosynthesis in Rubellimicrobium mesophilum DSM 19309

Class: Metabolic intermediate biosynthesis. Proteins placed by automatic annotation (unreviewed entries).

Sub-pathway: 5-phospho-alpha-D-ribose 1-diphosphate from D-ribose 5-phosphate (route I)
Step 1 of 1: ribose-phosphate diphosphokinase (EC 2.7.6.1). Genes: prs (Rumeso_00737, A0A017HT86)
  D-ribose 5-phosphate + ATP = 5-phospho-alpha-D-ribose 1-diphosphate + AMP + H(+) [RHEA:15609]

Not placed at a step:
Member: phosphopentomutase (EC 5.4.2.7). Genes: deoB (Rumeso_02945, A0A017HLU5)
  2-deoxy-alpha-D-ribose 1-phosphate = 2-deoxy-D-ribose 5-phosphate [RHEA:27658]
  alpha-D-ribose 1-phosphate = D-ribose 5-phosphate [RHEA:18793]
